# Fatty acid biosynthesis - Candidatus Nitrosomarinus catalinensis
KEGG pathway nct00061
Organism: Candidatus Nitrosomarinus catalinensis (Prokaryotes > Archaea > Nitrososphaerota > Nitrosomarinus)
Projected from a reference pathway through KEGG orthologs, so not all of it need apply to this organism.
Class: Metabolism > Lipid metabolism

[Reactions]
* Acetoacetyl-[acp] <=> (3R)-3-Hydroxybutanoyl-[acyl-carrier protein]. (3R)-3-Hydroxybutanoyl-[acyl-carrier protein] + NADP+ <=> Acetoacetyl-[acp] + NADPH + H+ (R04533, EC 1.1.1.100). Catalysed by 3-oxoacyl-[acyl-carrier protein] reductase: NMSP_0169.
* 3-Oxohexanoyl-[acp] <=> (3R)-3-Hydroxyhexanoyl-[acyl-carrier protein]. (3R)-3-Hydroxyhexanoyl-[acyl-carrier protein] + NADP+ <=> 3-Oxohexanoyl-[acp] + NADPH + H+ (R04953, EC 1.1.1.100). Catalysed by 3-oxoacyl-[acyl-carrier protein] reductase: NMSP_0169.
* 3-Oxooctanoyl-[acp] <=> (3R)-3-Hydroxyoctanoyl-[acyl-carrier protein]. (3R)-3-Hydroxyoctanoyl-[acyl-carrier protein] + NADP+ <=> 3-Oxooctanoyl-[acp] + NADPH + H+ (R04536, EC 1.1.1.100). Catalysed by 3-oxoacyl-[acyl-carrier protein] reductase: NMSP_0169.
* 3-Oxodecanoyl-[acp] <=> (3R)-3-Hydroxydecanoyl-[acyl-carrier protein]. (3R)-3-Hydroxydecanoyl-[acyl-carrier protein] + NADP+ <=> 3-Oxodecanoyl-[acp] + NADPH (R04534, EC 1.1.1.100). Catalysed by 3-oxoacyl-[acyl-carrier protein] reductase: NMSP_0169.
* 3-Oxododecanoyl-[acp] <=> (3R)-3-Hydroxydodecanoyl-[acyl-carrier protein]. (3R)-3-Hydroxydodecanoyl-[acyl-carrier protein] + NADP+ <=> 3-Oxododecanoyl-[acp] + NADPH + H+ (R04964, EC 1.1.1.100). Catalysed by 3-oxoacyl-[acyl-carrier protein] reductase: NMSP_0169.
* 3-Oxotetradecanoyl-[acp] <=> (3R)-3-Hydroxytetradecanoyl-[acyl-carrier protein]. (3R)-3-Hydroxytetradecanoyl-[acyl-carrier protein] + NADP+ <=> 3-Oxotetradecanoyl-[acp] + NADPH + H+ (R04566, EC 1.1.1.100). Catalysed by 3-oxoacyl-[acyl-carrier protein] reductase: NMSP_0169.
* 3-Oxohexadecanoyl-[acp] <=> (3R)-3-Hydroxypalmitoyl-[acyl-carrier protein]. (3R)-3-Hydroxypalmitoyl-[acyl-carrier protein] + NADP+ <=> 3-Oxohexadecanoyl-[acp] + NADPH + H+ (R04543, EC 1.1.1.100). Catalysed by 3-oxoacyl-[acyl-carrier protein] reductase: NMSP_0169.
* 3-Oxoacyl-[acyl-carrier protein] <=> (3R)-3-Hydroxyacyl-[acyl-carrier protein]. (3R)-3-Hydroxyacyl-[acyl-carrier protein] + NADP+ <=> 3-Oxoacyl-[acyl-carrier protein] + NADPH + H+ (R02767, EC 1.1.1.100). Catalysed by 3-oxoacyl-[acyl-carrier protein] reductase: NMSP_0169.
* 3-Oxostearoyl-[acp] <=> (3R)-3-Hydroxyoctadecanoyl-[acyl-carrier protein]. 3-Oxostearoyl-[acp] + NADPH + H+ <=> (3R)-3-Hydroxyoctadecanoyl-[acyl-carrier protein] + NADP+ (R07763, EC 1.1.1.100). Catalysed by 3-oxoacyl-[acyl-carrier protein] reductase: NMSP_0169.
